FMN biosynthesis in Chryseobacterium oranimense

Class: Cofactor biosynthesis. Proteins placed by automatic annotation (unreviewed entries).

Sub-pathway: FMN from riboflavin (ATP route)
Step 1 of 1: riboflavin kinase (EC 2.7.1.26); FAD synthase (EC 2.7.7.2). Genes: SAMN05421866_0099 (A0A1M5J040)
  riboflavin + ATP = FMN + ADP + H(+) [RHEA:14357]
  FMN + ATP + H(+) = FAD + diphosphate [RHEA:17237]
